Proteoglycans in cancer - Macaca mulatta (rhesus monkey)
KEGG pathway mcc05205
Organism: Macaca mulatta (rhesus monkey) (Eukaryotes > Animals > Mammals > Primates)
The steps and any description are KEGG's general ones. This genome's genes are matched to them by orthology.
Class: Human Diseases > Cancer: overview

Many proteoglycans (PGs) in the tumor microenvironment have been shown to be key macromolecules that contribute to biology of various types of cancer including proliferation, adhesion, angiogenesis and metastasis, affecting tumor progress. The four main types of proteoglycans include hyaluronan (HA), which does not occur as a PG but in free form, heparan sulfate proteoglycans (HSPGs), chondroitin sulfate proteoglycans (CSPGs), dematan sulfate proteoglycans (DSPG) and keratan sulfate proteoglycans (KSPGs). Among these proteoglycans such as HA, acting with CD44, promotes tumor cell growth and migration, whereas other proteoglycans such as syndecans (-1~-4), glypican (-1, -3) and perlecan may interact with growth factors, cytokines, morphogens and enzymes through HS chains, also leading to tumor growth and invasion. In contrast, some of the small leucine-rich proteolgycans, such as decorin and lumican, can function as tumor repressors, and modulate the signaling pathways by the interaction of their core proteins and multiple receptors.

[Interactions and regulation (reference wiring, genes placed by orthology)]
Key: -> activation, -| inhibition, => induced expression, =| repressed expression, --- binding, -+- dissociation, ..> indirect effect, -/- lost interaction, ... state change.
HPSE/HPSE2 ... SDC1
SDC1 -> MAPK1/MAPK3 (phosphorylation, indirect effect)
MAPK1/MAPK3 => MMP9; PLAU; PLAUR (indirect effect)
MMP9 -| SDC1
ERBB2 -> GRB2
ERBB2 --- CD44
CD44 -> VAV1/VAV3/VAV2
CD44 --- Hyaluronic acid
VAV1/VAV3/VAV2 -> RAC1
GRB2 -> HRAS group (HRAS, KRAS, NRAS, RRAS, RRAS2, MRAS) (indirect effect)
HRAS group -> BRAF/RAF1/ARAF
BRAF/RAF1/ARAF -> MAP2K1/MAP2K2 (phosphorylation)
MAP2K1/MAP2K2 -> MAPK1/MAPK3 (phosphorylation)
SRC -> CTTN/HCLS1 (phosphorylation)
COL1A1/COL1A2 -> ITGA2/ITGB1
VTN -> ITGAV/ITGB3
VTN --- Heparan sulfate
Heparan sulfate --- ITGA2/ITGB1
SDC1 -> ITGAV/ITGB3
CD44 --- CDC42; IQGAP1
IQGAP1 -> MAPK1/MAPK3
MAPK1/MAPK3 phosphorylates ELK1/114672301 [ELK1] and ESR1
ESR1 => CCND1
ELK1/114672301 [ELK1] => CCND1
CDC42 -> PAK1
PAK1 --- FLNA; TIAM1
TIAM1 -> RAC1
RAC1 ..> PAK1
the complex of CDC42 + IQGAP1 --- ACTB/ACTG1/705671 [ACTB_G1]
FN1 --- Heparan sulfate
FN1 -> ITGAV/ITGB5
Binding domain for HGF in heparin/heparan sulfate --- HGF
HGF -> MET
MET -> GAB1; GRB2
BRAF/RAF1/ARAF -> MAPK1/MAPK3 (phosphorylation, indirect effect)
GAB1 -> PIK3CA group (PIK3CA, PIK3CD, PIK3CB, PIK3R1, PIK3R3, PIK3R2)
PIK3CA group -> AKT1/AKT2/AKT3 (phosphorylation, indirect effect)
CD44 -> TIAM1; ARHGEF1; ARHGEF12
ARHGEF12 -> RHOA
RHOA -> PLCE1
PLCE1 ..> ITPR1/ITPR2/ITPR3
ITPR1/ITPR2/ITPR3 -> CAMK2D group (CAMK2D, CAMK2G, CAMK2B, CAMK2A) (indirect effect)
CAMK2D group phosphorylates FLNA
ARHGEF1 --- RHOA
RHOA --- ROCK1/ROCK2
ROCK1/ROCK2 ..> ANK1/ANK2/ANK3
ROCK1/ROCK2 -> GAB1; SLC9A1; PPP1CB group (PPP1CB, PPP1CC, PPP1CA, PPP1R12A, PPP1R12B, PPP1R12C) (phosphorylation)
ANK1/ANK2/ANK3 --- TIAM1
FN1 -> ITGA5/ITGB1; SDC2
SDC2 -> EZR; RDX; MSN
EZR -> ACTB/ACTG1/705671 [ACTB_G1]
MSN -> ACTB/ACTG1/705671 [ACTB_G1]
RDX -> ACTB/ACTG1/705671 [ACTB_G1]
SDC1 -> WNT1
WNT1 -> FZD2 group (FZD2, FZD3, FZD4, FZD8, FZD5, FZD6, FZD7, FZD1, FZD9, FZD10)
FZD2 group -> CTNNB1 (indirect effect)
CD44 --- ANK1/ANK2/ANK3
ANK1/ANK2/ANK3 -> ITPR1/ITPR2/ITPR3
CD44 --- NANOG/100424616 [NANOG]/107000728 [NANOG]; TWIST1/TWIST2
TWIST1/TWIST2 => MIR10B/MIR10A (indirect effect)
MIR10B/MIR10A -| HOXD10
NANOG/100424616 [NANOG]/107000728 [NANOG] --- the complex of DDX5 + DROSHA; STAT3
STAT3 => MIR21
the complex of DDX5 + DROSHA -> MIR21
FN1 --- Binding domain for FGF2 in heparin/heparan sulfate
FN1 -> SDC4
Binding domain for FGF2 in heparin/heparan sulfate --- FGF2
FGF2 -> FGFR1
FGFR1 -> FRS2; PLCG1/PLCG2
PLCG1/PLCG2 -> PRKCA/PRKCB/PRKCG (indirect effect)
FRS2 -> the complex of GRB2 + PTPN11 (indirect effect)
the complex of GRB2 + PTPN11 -> SOS2/SOS1
SOS2/SOS1 -> HRAS group
HRAS group -> MAPK1/MAPK3 (phosphorylation, indirect effect)
ITGA5/ITGB1 -> SRC
SRC -> PTK2
SDC4 -> PRKCA; NUDT16L1; PXN; PTK2
the complex of EGFR + CAV1/CAV2/CAV3 ..> CD63
Binding domain for FGF2 in heparin/heparan sulfate --- HBEGF
FGFR1 -> MAPK1/MAPK3 (phosphorylation, indirect effect)
HBEGF -> EGFR
EGFR -> MAPK1/MAPK3 (phosphorylation, indirect effect)
GPC1 -> HBEGF; FGF2
DCN --- IGF1; EGFR; the complex of TLR2 + TLR4; ERBB2/ERBB3/ERBB4; MET
DCN -| TGFB1
IGF1 --- IGF1R
IGF1R -> PIK3CA group (phosphorylation)
PIK3CA group -> PDPK1 (indirect effect)
AKT1/AKT2/AKT3 -> MTOR (indirect effect)
MTOR -> RPS6KB1/RPS6KB2 (phosphorylation)
RPS6KB1/RPS6KB2 -> the complex of EIF4B + RPS6
PDPK1 -> RPS6KB1/RPS6KB2 (indirect effect)
EGFR -> CASP3; MAPK1/MAPK3 (indirect effect)
MAPK1/MAPK3 => CDKN1A (indirect effect)
TGFB1 => MIR21 (indirect effect)
MIR21 -| PDCD4
ERBB2/ERBB3/ERBB4 -| CTNNB1; MYC; HIF1A (indirect effect)
MYC => TFAP4
TFAP4 -| CDKN1A
CTNNB1 => VEGFA
HIF1A => VEGFA
the complex of TLR2 + TLR4 => PDCD4; TNF; IL12B (indirect effect)
MET --- CBL
CBL -| MYC; CTNNB1; HIF1A (indirect effect)
CBL => TIMP3; THBS1 (indirect effect)
THBS1 -| MMP2; MMP9
MMP2 -| VEGFA
VEGFA -| KDR
MMP9 -| VEGFA
TIMP3 -| MMP2; MMP9
Heparan sulfate --- WNT1 group (WNT1, WNT2, WNT2B, WNT3A, WNT3, WNT4, WNT5A, WNT5B, WNT6, WNT7A, WNT7B, WNT8B, WNT8A, WNT9A, WNT9B, WNT10A, WNT10B, WNT11, WNT16)
WNT1 group -> FZD2 group
GPC3 -> IGF2; WNT1 group
IGF2 -> IGF1R
IGF1R -> MAPK1/MAPK3 (phosphorylation, indirect effect)
SHH/IHH --- Heparan sulfate
SHH/IHH -> GPC3
SHH/IHH -+- PTCH1
PTCH1 --- SMO
LUM -> FASLG
LUM -| MDM2; TGFB2
FASLG -> FAS
TGFB2 -> SMAD2 (phosphorylation, indirect effect)
MDM2 -| TP53
HSPG2 -> ITGA2/ITGB1; VEGFA
HSPG2 ... HSPG2
ITGA2/ITGB1 -> PTPN6; PRKACG/PRKACB/PRKACA
PTPN6 -| KDR (dephosphorylation)
PRKACG/PRKACB/PRKACA -> PTK2 (phosphorylation)
PTK2 -> MAPK12 group (MAPK12, MAPK11, MAPK14, MAPK13)
MAPK12 group -> HSPB2 (phosphorylation)
VEGFA -> KDR
Heparan sulfate --- VEGFA

[Genes]
MIR21 (100315127): mml-miR-21-5p [K16863]
MIR10B (100315178): mml-miR-10b-5p [K16864]
MIR10A (100315444): mml-miR-10a-5p [K16864]
100424037: LOW QUALITY PROTEIN: putative inactive cathepsin L-like protein CTSL3P [K01365; EC 3.4.22.15]
VAV1 (100424246): proto-oncogene vav isoform X1 [K05730]
100424616: homeobox protein NANOG-like [K10164]
HSPB2 (100431039): heat shock protein beta-2 [K09543]
TGFB1 (106992315): transforming growth factor beta-1 proprotein isoform X2 [K13375]
MTOR (106992736): serine/threonine-protein kinase mTOR [K07203; EC 2.7.11.1]
107000728: homeobox protein NANOG-like [K10164]
114672301: ETS domain-containing protein Elk-1-like isoform X1 [K04375]
PPP1R12C (114674157): LOW QUALITY PROTEIN: protein phosphatase 1 regulatory subunit 12C [K17457]
STAT3 (574128): signal transducer and activator of transcription 3 isoform X1 [K04692]
FGF2 (574136): fibroblast growth factor 2 [K18497]
FASLG (574159): tumor necrosis factor ligand superfamily member 6 [K04389]
COL1A1 (574201): collagen alpha-1(I) chain isoform X1 [K06236]
VEGFA (574209): vascular endothelial growth factor A isoform 1 precursor [K05448]
CTNNB1 (574265): catenin beta-1 [K02105]
TWIST1 (574278): twist-related protein 1 [K09069]
ACTB (574285): actin, cytoplasmic 1 [K05692]
TLR2 (574290): toll-like receptor 2 precursor [K10159]
ITGB1 (574312): integrin beta-1 isoform X1 [K05719]
ITGA5 (574315): integrin alpha-5 [K06484]
CCND1 (574320): G1/S-specific cyclin-D1 [K04503]
FAS (574332): tumor necrosis factor receptor superfamily member 6 precursor [K04390]
TLR4 (574360): toll-like receptor 4 precursor [K10160]
TIMP3 (574381): metalloproteinase inhibitor 3 precursor [K16866]
ESR1 (613025): estrogen receptor isoform X1 [K08550]
EGFR (613027): epidermal growth factor receptor isoform X1 [K04361; EC 2.7.10.1]
FN1 (613269): fibronectin isoform X1 [K05717]
DDX5 (677694): probable ATP-dependent RNA helicase DDX5 [K12823; EC 5.6.2.7]
DROSHA (692081): ribonuclease 3 [K03685; EC 3.1.26.3]
ERBB4 (693341): receptor tyrosine-protein kinase erbB-4 isoform X1 [K05085; EC 2.7.10.1]
WNT7A (693419): protein Wnt-7a [K00572]
BRAF (693554): serine/threonine-protein kinase B-raf isoform X1 [K04365; EC 2.7.11.1]
WNT16 (694069): protein Wnt-16 isoform X1 [K01558]
CASP3 (694473): caspase-3 [K02187; EC 3.4.22.56]
CTSL (694569): cathepsin L1 [K01365; EC 3.4.22.15]
FZD6 (694625): frizzled-6 precursor [K02376]
MYC (694626): myc proto-oncogene protein [K04377]
VAV3 (694685): guanine nucleotide exchange factor VAV3 isoform X2 [K05730]
RAF1 (694725): RAF proto-oncogene serine/threonine-protein kinase [K04366; EC 2.7.11.1]
IL12B (694747): interleukin-12 subunit beta precursor [K05425]
PDCD4 (695345): programmed cell death protein 4 [K16865]
HBEGF (695559): proheparin-binding EGF-like growth factor precursor [K08523]
PPP1R12A (695735): protein phosphatase 1 regulatory subunit 12A [K06270]
WNT3A (696200): protein Wnt-3a [K00312]
WNT9A (696326): protein Wnt-9a isoform X1 [K01064]
PXN (696336): paxillin isoform X1 [K05760]
WNT11 (696845): protein Wnt-11 isoform X2 [K01384]
PLCG1 (697069): 1-phosphatidylinositol 4,5-bisphosphate phosphodiesterase gamma-1 isoform X1 [K01116; EC 3.1.4.11]
TWIST2 (697078): twist-related protein 2 [K09069]
PDPK1 (697523): 3-phosphoinositide-dependent protein kinase 1 isoform X2 [K06276; EC 2.7.11.1]
ERBB2 (697573): receptor tyrosine-protein kinase erbB-2 isoform X1 [K05083; EC 2.7.10.1]
SMAD2 (697581): mothers against decapentaplegic homolog 2 [K04500]
AKT1 (697747): RAC-alpha serine/threonine-protein kinase [K04456; EC 2.7.11.1]
ROCK1 (698223): rho-associated protein kinase 1 [K04514; EC 2.7.11.39]
KDR (698293): vascular endothelial growth factor receptor 2 [K05098; EC 2.7.10.1]
GPC1 (698326): glypican-1 precursor [K08107]
IGF1 (698444): insulin-like growth factor I precursor [K05459]
MMP2 (698478): 72 kDa type IV collagenase [K01398; EC 3.4.24.24]
PPP1R12C (698538): LOW QUALITY PROTEIN: protein phosphatase 1 regulatory subunit 12C [K17457]
MAPK1 (698569): mitogen-activated protein kinase 1 [K04371; EC 2.7.11.24]
PAK1 (698585): serine/threonine-protein kinase PAK 1 isoform X5 [K04409; EC 2.7.11.1]
HRAS (698830): GTPase HRas [K02833]
PIK3R1 (698996): phosphatidylinositol 3-kinase regulatory subunit alpha [K02649]
ANK3 (699518): ankyrin-3 isoform X10 [K09259]
FLNA (699524): filamin-A isoform X1 [K04437]
RRAS2 (699700): ras-related protein R-Ras2 [K07830]
FGFR1 (700126): fibroblast growth factor receptor 1 precursor [K04362; EC 2.7.10.1]
HOXD10 (700318): homeobox protein Hox-D10 [K09295]
COL1A2 (700359): collagen alpha-2(I) chain precursor [K06236]
GAB1 (700367): GRB2-associated-binding protein 1 [K09593]
WNT6 (700573): protein Wnt-6 isoform X1 [K00445]
AKT2 (700591): RAC-beta serine/threonine-protein kinase [K04456; EC 2.7.11.1]
PTK2 (700634): focal adhesion kinase 1 isoform X8 [K05725; EC 2.7.10.2]
PRKACG (700652): cAMP-dependent protein kinase catalytic subunit gamma [K04345; EC 2.7.11.11]
EIF4B (700688): eukaryotic translation initiation factor 4B [K03258]
WNT10A (700692): protein Wnt-10a [K01357]
SRC (701057): proto-oncogene tyrosine-protein kinase Src [K05704; EC 2.7.10.2]
PRKCB (701195): protein kinase C beta type [K19662; EC 2.7.11.13]
SMO (701334): smoothened homolog isoform X2 [K06226]
SDC1 (701544): syndecan-1 isoform X1 [K06257]
PLCE1 (701758): 1-phosphatidylinositol 4,5-bisphosphate phosphodiesterase epsilon-1 isoform X1 [K05860; EC 3.1.4.11]
GRB2 (702041): growth factor receptor-bound protein 2 [K04364]
CAV3 (702163): caveolin-3 [K12959]
ANK2 (702180): ankyrin-2 isoform X1 [K09255]
TIAM1 (702288): T-lymphoma invasion and metastasis-inducing protein 1 [K05731]
CAMK2D (702504): calcium/calmodulin-dependent protein kinase type II subunit delta isoform X2 [K04515; EC 2.7.11.17]
FZD7 (703064): frizzled-7 [K02432]
PPP1CB (703302): serine/threonine-protein phosphatase PP1-beta catalytic subunit [K06269; EC 3.1.3.16]
ITGA2 (703572): integrin alpha-2 precursor [K06481]
ITPR1 (703669): inositol 1,4,5-trisphosphate receptor type 1 isoform X1 [K04958]
SDC2 (703841): syndecan-2 precursor [K16336]
FZD1 (703942): frizzled-1 [K02432]
IHH (704046): indian hedgehog protein [K11989]
CBL (704311): E3 ubiquitin-protein ligase CBL [K04707; EC 2.3.2.27]
CAV1 (704449): caveolin-1 [K06278]
MET (704562): hepatocyte growth factor receptor precursor [K05099; EC 2.7.10.1]
HIF1A (704678): hypoxia-inducible factor 1-alpha isoform X4 [K08268]
EZR (704716): ezrin isoform X1 [K08007]
FZD4 (704754): frizzled-4 precursor [K02354]
WNT2 (704991): protein Wnt-2 precursor [K00182]
THBS1 (705413): thrombospondin-1 [K16857]
SOS2 (705601): son of sevenless homolog 2 [K03099]
705671: actin, cytoplasmic 2-like [K05692]
WNT5A (705692): protein Wnt-5a isoform X2 [K00444]
WNT2B (705773): protein Wnt-2b [K00182]
PPP1R12B (705775): protein phosphatase 1 regulatory subunit 12B isoform X6 [K12329]
PLAU (705853): urokinase-type plasminogen activator isoform X1 [K01348; EC 3.4.21.73]
CAMK2G (705980): calcium/calmodulin-dependent protein kinase type II subunit gamma [K04515; EC 2.7.11.17]
NUDT16L1 (706072): tudor-interacting repair regulator protein isoform X2 [K16867]
RHOA (706455): transforming protein RhoA [K04513]
GPC3 (706773): glypican-3 [K08109]
CAMK2B (706977): calcium/calmodulin-dependent protein kinase type II subunit beta isoform X11 [K04515; EC 2.7.11.17]
CAV2 (706980): caveolin-2 [K12958]
707167: LOW QUALITY PROTEIN: cathepsin L1-like [K01365; EC 3.4.22.15]
ARAF (707169): serine/threonine-protein kinase A-Raf [K08845; EC 2.7.11.1]
HSPG2 (707213): basement membrane-specific heparan sulfate proteoglycan core protein isoform X7 [K06255]
PIK3R3 (707310): phosphatidylinositol 3-kinase regulatory subunit gamma [K02649]
TFAP4 (707513): transcription factor AP-4 isoform X1 [K09108]
TGFB2 (707540): transforming growth factor beta-2 precursor [K13376]
HPSE (707583): heparanase isoform X1 [K07964; EC 3.2.1.166]
CDC42 (707637): cell division control protein 42 homolog [K04393]
ITGAV (707756): integrin alpha-V precursor [K06487]
WNT4 (707864): protein Wnt-4 isoform X1 [K00408]
KRAS (707977): GTPase KRas [K07827]
MMP9 (708084): matrix metalloproteinase-9 precursor [K01403; EC 3.4.24.35]
IGF1R (708227): insulin-like growth factor 1 receptor precursor [K05087; EC 2.7.10.1]
CTTN (708291): src substrate cortactin [K06106]
HGF (708316): hepatocyte growth factor isoform X3 [K05460]
FZD8 (708368): frizzled-8 [K02375]
ROCK2 (708444): rho-associated protein kinase 2 [K04514, K17388; EC 2.7.11.39, 2.7.11.39]
VTN (708499): vitronectin [K06251]
ITPR2 (708714): inositol 1,4,5-trisphosphate receptor type 2 isoform X1 [K04959]
HPSE2 (708795): inactive heparanase-2 [K07965; EC 3.2.1.-]
WNT10B (708906): protein Wnt-10b precursor [K01357]
MAPK3 (708938): mitogen-activated protein kinase 3 isoform X1 [K04371; EC 2.7.11.24]
WNT1 (709009): proto-oncogene Wnt-1 [K03209]
RDX (709018): radixin isoform X2 [K05762]
NRAS (709089): GTPase NRas [K07828]
IQGAP1 (709283): ras GTPase-activating-like protein IQGAP1 [K16848]
PRKACB (709728): cAMP-dependent protein kinase catalytic subunit beta [K04345; EC 2.7.11.11]
CD63 (709828): CD63 antigen [K06497]
LUM (709830): lumican precursor [K08122]
DCN (709933): decorin [K04660]
PPP1CC (709935): serine/threonine-protein phosphatase PP1-gamma catalytic subunit [K06269; EC 3.1.3.16]
PIK3CA (709959): phosphatidylinositol 4,5-bisphosphate 3-kinase catalytic subunit alpha isoform [K00922; EC 2.7.1.153]
WNT8B (710242): protein Wnt-8b [K00714]
MAP2K1 (710415): dual specificity mitogen-activated protein kinase kinase 1 [K04368; EC 2.7.12.2]
CAMK2A (710540): calcium/calmodulin-dependent protein kinase type II subunit alpha isoform X1 [K04515; EC 2.7.11.17]
PIK3CD (710552): phosphatidylinositol 4,5-bisphosphate 3-kinase catalytic subunit delta isoform isoform X1 [K00922; EC 2.7.1.153]
PLAUR (710662): urokinase plasminogen activator surface receptor isoform X2 [K03985]
FZD5 (710796): frizzled-5 [K02375]
IGF2 (710802): insulin-like growth factor II isoform X2 [K13769]
ANK1 (710904): ankyrin-1 isoform X1 [K10380]
SDC4 (710914): syndecan-4 precursor [K16338]
ERBB3 (711407): receptor tyrosine-protein kinase erbB-3 isoform X1 [K05084; EC 2.7.10.1]
MSN (711712): moesin [K05763]
RPS6KB1 (711979): ribosomal protein S6 kinase beta-1 isoform X1 [K04688; EC 2.7.11.1]
PTPN11 (712044): tyrosine-protein phosphatase non-receptor type 11 [K07293; EC 3.1.3.48]
ARHGEF12 (712096): rho guanine nucleotide exchange factor 12 isoform X2 [K07532]
RPS6 (712274): 40S ribosomal protein S6 [K02991]
FZD2 (712381): frizzled-2 [K02235]
ELK1 (712610): ETS domain-containing protein Elk-1 [K04375]
VAV2 (713227): guanine nucleotide exchange factor VAV2 [K05730]
ACTG1 (713687): actin, cytoplasmic 2 [K05692]
WNT8A (713764): protein Wnt-8a [K00714]
SOS1 (713777): son of sevenless homolog 1 isoform X1 [K03099]
FZD3 (713839): frizzled-3 precursor [K02329]
WNT7B (713864): protein Wnt-7b isoform X2 [K00572]
HCLS1 (714044): hematopoietic lineage cell-specific protein [K06106]
PLCG2 (714173): 1-phosphatidylinositol 4,5-bisphosphate phosphodiesterase gamma-2 isoform X1 [K05859; EC 3.1.4.11]
PTPN6 (714374): tyrosine-protein phosphatase non-receptor type 6 isoform X1 [K05697; EC 3.1.3.48]
AKT3 (714717): RAC-gamma serine/threonine-protein kinase [K04456; EC 2.7.11.1]
TNF (715467): tumor necrosis factor [K03156]
ITGB5 (715710): integrin beta-5 precursor [K06588]
MAPK12 (715745): mitogen-activated protein kinase 12 isoform X1 [K04441; EC 2.7.11.24]
NANOG (715746): homeobox protein NANOG isoform X1 [K10164]
MAPK11 (715794): mitogen-activated protein kinase 11 [K04441; EC 2.7.11.24]
PIK3CB (716098): phosphatidylinositol 4,5-bisphosphate 3-kinase catalytic subunit beta isoform isoform X1 [K00922; EC 2.7.1.153]
TP53 (716170): cellular tumor antigen p53 [K04451]
MRAS (716352): ras-related protein M-Ras [K07831]
FZD9 (716392): frizzled-9 [K02842]
SHH (716553): sonic hedgehog protein [K11988]
WNT9B (716877): protein Wnt-9b [K01064]
WNT3 (716909): proto-oncogene Wnt-3 [K00312]
FRS2 (717117): fibroblast growth factor receptor substrate 2 [K12461]
CD44 (717204): CD44 antigen isoform X1 [K06256]
ITGB3 (717379): integrin beta-3 [K06493]
RAC1 (717755): ras-related C3 botulinum toxin substrate 1 isoform X1 [K04392]
FZD10 (717812): frizzled-10 [K02842]
ITPR3 (718040): inositol 1,4,5-trisphosphate receptor type 3 isoform X1 [K04960]
MDM2 (718284): E3 ubiquitin-protein ligase Mdm2 [K06643; EC 2.3.2.27]
PRKCA (718412): protein kinase C alpha type [K02677; EC 2.7.11.13]
PRKACA (718632): cAMP-dependent protein kinase catalytic subunit alpha isoform X1 [K04345; EC 2.7.11.11]
PTCH1 (718751): protein patched homolog 1 isoform X1 [K06225]
RRAS (718939): ras-related protein R-Ras [K07829]
MAPK14 (718976): mitogen-activated protein kinase 14 isoform X1 [K04441; EC 2.7.11.24]
MAPK13 (719085): mitogen-activated protein kinase 13 isoform X1 [K04441; EC 2.7.11.24]
CDKN1A (719199): cyclin-dependent kinase inhibitor 1 [K06625]
PIK3R2 (719367): phosphatidylinositol 3-kinase regulatory subunit beta [K02649]
SLC9A1 (720079): sodium/hydrogen exchanger 1 isoform X3 [K05742]
PRKCG (720263): protein kinase C gamma type [K19663; EC 2.7.11.13]
WNT5B (721685): protein Wnt-5b [K00444]
RPS6KB2 (721731): ribosomal protein S6 kinase beta-2 isoform X2 [K04688; EC 2.7.11.1]
PPP1CA (721735): serine/threonine-protein phosphatase PP1-alpha catalytic subunit [K06269; EC 3.1.3.16]
MAP2K2 (721821): dual specificity mitogen-activated protein kinase kinase 2 isoform X1 [K04369; EC 2.7.12.2]
ARHGEF1 (722198): rho guanine nucleotide exchange factor 1 isoform X2 [K12330]

[Compounds on the reference map, across all species]
Dermatan sulfate; Keratan sulfate; Chondroitin sulfate; Heparan sulfate; Hyaluronic acid; Binding domain for FGF2 in heparin/heparan sulfate; Binding domain for HGF in heparin/heparan sulfate

[Related pathways]
MAPK signaling pathway; Calcium signaling pathway; HIF-1 signaling pathway; mTOR signaling pathway; PI3K-Akt signaling pathway; Apoptosis; Wnt signaling pathway; Hedgehog signaling pathway; TGF-beta signaling pathway; VEGF signaling pathway; Focal adhesion; Adherens junction; Regulation of actin cytoskeleton

[References]
Bourguignon LY. Hyaluronan-mediated CD44 activation of RhoGTPase signaling and cytoskeleton function promotes tumor progression. Semin Cancer Biol 18:251-9 (2008) doi:10.1016/j.semcancer.2008.03.007
Briggs MW and Sacks DB. IQGAP1 as signal integrator: Ca2+, calmodulin, Cdc42 and the cytoskeleton. FEBS Lett 542:7-11 (2003) doi:10.1016/S0014-5793(03)00333-8
Bourguignon LY et al. Hyaluronan-mediated CD44 interaction with RhoGEF and Rho kinase promotes Grb2-associated binder-1 phosphorylation and phosphatidylinositol 3-kinase signaling leading to cytokine (macrophage-colony stimulating factor) production and breast tumor progression. J Biol Chem 278:29420-34 (2003) doi:10.1074/jbc.M301885200
Bourguignon LY et al. Hyaluronan-CD44 interaction with IQGAP1 promotes Cdc42 and ERK signaling, leading to actin binding, Elk-1/estrogen receptor transcriptional activation, and ovarian cancer progression. J Biol Chem 280:11961-72 (2005) doi:10.1074/jbc.M411985200
Turley EA et al. Signaling properties of hyaluronan receptors. J Biol Chem 277:4589-92 (2002) doi:10.1074/jbc.R100038200
Bourguignon LY et al. Interaction between the adhesion receptor, CD44, and the oncogene product, p185HER2, promotes human ovarian tumor cell activation. J Biol Chem 272:27913-8 (1997) PMID:9346940
Neill T et al. Decorin: a guardian from the matrix. Am J Pathol 181:380-7 (2012) doi:10.1016/j.ajpath.2012.04.029
Neill T et al. Decorin antagonizes the angiogenic network: concurrent inhibition of Met, hypoxia inducible factor 1alpha, vascular endothelial growth factor A, and induction of thrombospondin-1 and TIMP3. J Biol Chem 287:5492-506 (2012) doi:10.1074/jbc.M111.283499
Goldoni S et al. Decorin is a novel antagonistic ligand of the Met receptor. J Cell Biol 185:743-54 (2009) doi:10.1083/jcb.200901129
Zhu JX et al. Decorin evokes protracted internalization and degradation of the epidermal growth factor receptor via caveolar endocytosis. J Biol Chem 280:32468-79 (2005) doi:10.1074/jbc.M503833200
Buraschi S et al. Decorin antagonizes Met receptor activity and down-regulates {beta}-catenin and Myc levels. J Biol Chem 285:42075-85 (2010) doi:10.1074/jbc.M110.172841
Goldoni S and Iozzo RV. Tumor microenvironment: Modulation by decorin and related molecules harboring leucine-rich tandem motifs. Int J Cancer 123:2473-9 (2008) doi:10.1002/ijc.23930
Sofeu Feugaing DD et al. More than matrix: the multifaceted role of decorin in cancer. Eur J Cell Biol 92:1-11 (2013) doi:10.1016/j.ejcb.2012.08.004
Merline R et al. Signaling by the matrix proteoglycan decorin controls inflammation and cancer through PDCD4 and MicroRNA-21. Sci Signal 4:ra75 (2011) doi:10.1126/scisignal.2001868
Teng YH et al. Molecular functions of syndecan-1 in disease. Matrix Biol 31:3-16 (2012) doi:10.1016/j.matbio.2011.10.001
Derksen PW et al. Cell surface proteoglycan syndecan-1 mediates hepatocyte growth factor binding and promotes Met signaling in multiple myeloma. Blood 99:1405-10 (2002) doi:10.1182/blood.V99.4.1405
Fux L et al. Heparanase: busy at the cell surface. Trends Biochem Sci 34:511-9 (2009) doi:10.1016/j.tibs.2009.06.005
Purushothaman A et al. Heparanase stimulation of protease expression implicates it as a master regulator of the aggressive tumor phenotype in myeloma. J Biol Chem 283:32628-36 (2008) doi:10.1074/jbc.M806266200
Beauvais DM et al. Syndecan-1 regulates alphavbeta3 and alphavbeta5 integrin activation during angiogenesis and is blocked by synstatin, a novel peptide inhibitor. J Exp Med 206:691-705 (2009) doi:10.1084/jem.20081278
Mahtouk K et al. The HGF/MET pathway as target for the treatment of multiple myeloma and B-cell lymphomas. Biochim Biophys Acta 1806:208-19 (2010) doi:10.1016/j.bbcan.2010.07.006
Munesue S et al. The role of syndecan-2 in regulation of actin-cytoskeletal organization of Lewis lung carcinoma-derived metastatic clones. Biochem J 363:201-9 (2002) doi:10.1042/bj3630201
Nugent MA and Iozzo RV. Fibroblast growth factor-2. Int J Biochem Cell Biol 32:115-20 (2000) doi:10.1016/S1357-2725(99)00123-5
Baciu PC et al. Syndesmos, a protein that interacts with the cytoplasmic domain of syndecan-4, mediates cell spreading and actin cytoskeletal organization. J Cell Sci 113 Pt 2:315-24 (2000)
Thodeti CK et al. ADAM12/syndecan-4 signaling promotes beta 1 integrin-dependent cell spreading through protein kinase Calpha and RhoA. J Biol Chem 278:9576-84 (2003) doi:10.1074/jbc.M208937200
Beauvais DM and Rapraeger AC. Syndecans in tumor cell adhesion and signaling. Reprod Biol Endocrinol 2:3 (2004) doi:10.1186/1477-7827-2-3
Morgan MR et al. Synergistic control of cell adhesion by integrins and syndecans. Nat Rev Mol Cell Biol 8:957-69 (2007) doi:10.1038/nrm2289
Filmus J et al. Glypicans. Genome Biol 9:224 (2008) doi:10.1186/gb-2008-9-5-224
Filmus J and Capurro M. Glypican-3: a marker and a therapeutic target in hepatocellular carcinoma. FEBS J 280:2471-6 (2013) doi:10.1111/febs.12126
Gao W and Ho M. The role of glypican-3 in regulating Wnt in hepatocellular carcinomas. Cancer Rep 1:14-19 (2011)
Filmus J and Capurro M. The role of glypicans in Hedgehog signaling. Matrix Biol 35:248-52 (2014) doi:10.1016/j.matbio.2013.12.007
Cheng W et al. Glypican-3-mediated oncogenesis involves the Insulin-like growth factor-signaling pathway. Carcinogenesis 29:1319-26 (2008) doi:10.1093/carcin/bgn091
Iozzo RV and Sanderson RD. Proteoglycans in cancer biology, tumour microenvironment and angiogenesis. J Cell Mol Med 15:1013-31 (2011) doi:10.1111/j.1582-4934.2010.01236.x
Nikitovic D et al. Lumican, a small leucine-rich proteoglycan. IUBMB Life 60:818-23 (2008) doi:10.1002/iub.131
